Organism: Companilactobacillus bobalius DSM 19674. Proteins placed by automatic annotation (unreviewed entries).

Sub-pathway: S-methyl-5-thio-alpha-D-ribose 1-phosphate from S-methyl-5'-thioadenosine (hydrolase route)
Step 1 of 2: adenosylhomocysteine nucleosidase (EC 3.2.2.9); methylthioadenosine nucleosidase (EC 3.2.2.16). Genes: mtnN (FC78_GL001710, A0A0R1KS35)
  S-methyl-5'-thioadenosine + H2O = 5-(methylsulfanyl)-D-ribose + adenine [RHEA:13617]
  S-adenosyl-L-homocysteine + H2O = S-(5-deoxy-D-ribos-5-yl)-L-homocysteine + adenine [RHEA:17805]
  5'-deoxyadenosine + H2O = 5-deoxy-D-ribose + adenine [RHEA:29859]

Pathway: L-methionine biosynthesis via salvage pathway (amino-acid biosynthesis) in Companilactobacillus bobalius DSM 19674.
